# Glyoxylate and dicarboxylate metabolism - Candidatus Doolittlea endobia
KEGG pathway den00630
Organism: Candidatus Doolittlea endobia (Prokaryotes > Bacteria > Enterobacteria > Doolittlea)
Derived from the reference map by orthology, which does not show that the pathway is active here.
Class: Metabolism > Carbohydrate metabolism

## Reactions
* Glycine => L-Serine. 5,10-Methylenetetrahydrofolate + Glycine + H2O <=> Tetrahydrofolate + L-Serine (R00945, EC 2.1.2.1). Catalysed by glycine hydroxymethyltransferase: glyA (MHIR_DE00168).
* Glycine => Ammonia. Glycine + Tetrahydrofolate + NAD+ <=> 5,10-Methylenetetrahydrofolate + Ammonia + CO2 + NADH + H+ (R01221, EC 1.4.1.27). Catalysed by dihydrolipoyl dehydrogenase: lpdA (MHIR_DE00224).
